Carbohydrate-active enzymes of one genome, by CAZy family (locus or protein name [GenBank protein]).
Glycoside Hydrolases (GH) in 75 proteins; GlycosylTransferases (GT) in 39 proteins; Polysaccharide Lyases (PL) in 2 proteins; Carbohydrate Esterases (CE) in 5 proteins; Carbohydrate-Binding Modules (CBM) in 9 proteins

GH2 (2): K2I41_18835 [UBB92703.1]; K2I41_06890 [UBB94138.1]
GH3 (6): K2I41_01320 [UBB94803.1]; K2I41_07920 [UBB94898.1]; K2I41_12330 [UBB91685.1]; K2I41_07285 (NagZ) [UBB94199.1]; K2I41_06885 [UBB94137.1]; K2I41_19740 [UBB92833.1]
GH5 (4): K2I41_12305 [UBB91682.1]; K2I41_00385 [UBB93180.1]; K2I41_00410 [UBB93182.1]; K2I41_00390 [UBB94795.1]
GH5+CBM63 (1): K2I41_19335 [UBB92777.1]
GH10 (1): K2I41_00640 [UBB93216.1]
GH13 (4): K2I41_21205 (TreS) [UBB93047.1]; K2I41_21210 [UBB93048.1]; K2I41_01555 (TreY) [UBB93353.1]; K2I41_04575 [UBB93798.1]
GH15 (1): K2I41_05860 [UBB93981.1]
GH18 (1): K2I41_06900 [UBB94140.1]
GH19 (1): K2I41_16130 [UBB92284.1]
GH20 (1): K2I41_06895 [UBB94139.1]
GH23 (4): K2I41_08230 [UBB94342.1]; K2I41_13005 [UBB91801.1]; K2I41_04240 [UBB93745.1]; K2I41_17050 [UBB92424.1]
GH28 (2): K2I41_12550 [UBB91721.1]; K2I41_18990 (fragment) [UBB92724.1]
GH29 (2): K2I41_06905 [UBB94141.1]; K2I41_07150 [UBB94176.1]
GH33 (1): K2I41_06815 [UBB94127.1]
GH35 (5): K2I41_06835 [UBB94130.1]; K2I41_13555 (fragment) [UBB91890.1]; K2I41_13565 (fragment) [UBB91892.1]; K2I41_13550 (fragment) [UBB91889.1]; K2I41_13560 (fragment) [UBB91891.1]
GH37 (1): K2I41_19280 (TreA) [UBB92770.1]
GH43 (2): K2I41_00615 [UBB93212.1]; K2I41_13515 [UBB94961.1]
GH43+CBM91 (1): K2I41_01315 [UBB93316.1]
GH51 (1): K2I41_06160 [UBB94026.1]
GH53+GH2 (1): K2I41_07160 (fragment) [UBB94178.1]
GH67 (1): K2I41_01300 [UBB93313.1]
GH73 (1): K2I41_11350 (FlgJ) [UBB91534.1]
GH77 (1): K2I41_01550 (MalQ) [UBB94808.1]
GH84 (1): K2I41_02270 [UBB93447.1]
GH89 (1): K2I41_18830 [UBB92702.1]
GH92 (1): K2I41_06845 [UBB94131.1]
GH94 (1): K2I41_20680 [UBB92962.1]
GH95 (1): K2I41_12415 [UBB91700.1]
GH103 (3): K2I41_03085 [UBB93568.1]; K2I41_21340 [UBB93063.1]; K2I41_18985 (MltB) [UBB92723.1]
GH104 (1): K2I41_09430 [UBB94537.1]
GH113 (1): K2I41_04430 [UBB93780.1]
GH115 (1): K2I41_20675 [UBB92961.1]
GH121 (1): K2I41_13520 [UBB91883.1]
GH125 (1): K2I41_06850 [UBB94132.1]
GH144 (1): K2I41_09705 [UBB94583.1]
GH146 (1): K2I41_13500 [UBB91881.1]
GH158 (1): K2I41_18355 [UBB95025.1]
GH186 (1): K2I41_00500 [UBB93198.1]
GHnc (6): K2I41_01475 [UBB93341.1]; K2I41_00060 [UBB91468.1]; K2I41_12885 [UBB91779.1]; K2I41_19015 [UBB92727.1]; K2I41_16860 (MltG) [UBB92392.1]; K2I41_18980 [UBB92722.1]
GT2 (10): K2I41_18790 (PgaC) [UBB92695.1]; K2I41_20320 [UBB92911.1]; K2I41_03470 [UBB93614.1]; K2I41_07040 [UBB94164.1]; K2I41_09145 [UBB94488.1]; K2I41_19210 (MdoH) [UBB92761.1]; K2I41_04415 [UBB93779.1]; K2I41_02415 [UBB93464.1]; K2I41_02880 [UBB93540.1]; K2I41_04405 [UBB93777.1]
GT2+GT2 (1): K2I41_11460 [UBB94941.1]
GT2+GTnc (1): K2I41_06660 [UBB94103.1]
GT4 (5): K2I41_04695 [UBB93817.1]; K2I41_09180 [UBB94495.1]; K2I41_09175 [UBB94494.1]; K2I41_17180 [UBB92439.1]; K2I41_13740 (GumH) [UBB91921.1]
GT5 (1): K2I41_01535 (GlgA) [UBB93350.1]
GT9 (1): K2I41_17010 [UBB92417.1]
GT19 (1): K2I41_07705 (LpxB) [UBB94895.1]
GT20 (1): K2I41_05855 (OtsA) [UBB93980.1]
GT25 (1): K2I41_20885 [UBB92997.1]
GT26 (1): K2I41_13715 [UBB91916.1]
GT28 (1): K2I41_18435 (MurG) [UBB92644.1]
GT30 (1): K2I41_04710 (WaaA) [UBB93820.1]
GT32 (1): K2I41_13425 [UBB91868.1]
GT41 (1): K2I41_17705 [UBB92525.1]
GT51 (3): K2I41_06665 (MrcB) [UBB94104.1]; K2I41_07035 (MtgA) [UBB94163.1]; K2I41_05150 [UBB93889.1]
GT70 (1): K2I41_13725 [UBB91918.1]
GT94 (1): K2I41_13735 [UBB91920.1]
GT119 (2): K2I41_18440 (FtsW) [UBB92645.1]; K2I41_19030 (RodA) [UBB92729.1]
GT121 (2): K2I41_02875 [UBB93539.1]; K2I41_04700 [UBB93818.1]
GTnc (2): K2I41_04375 [UBB93771.1]; K2I41_18675 [UBB92680.1]
PL1 (1): K2I41_04235 [UBB93744.1]
PL4 (1): K2I41_04490 [UBB93787.1]
CE4 (1): K2I41_00855 (PuuE) [UBB93248.1]
CE4+GH153 (1): K2I41_18785 (PgaB) [UBB92694.1]
CE9 (1): K2I41_18800 (NagA) [UBB92697.1]
CE11 (1): K2I41_18400 (LpxC) [UBB92637.1]
CE20 (1): K2I41_01305 [UBB93314.1]
CBM48+GH13 (5): K2I41_01565 (GlgX) [UBB93355.1]; K2I41_21200 (GlgB) [UBB93046.1]; K2I41_01540 [UBB93351.1]; K2I41_05650 (GlgX) [UBB93950.1]; K2I41_01545 (TreZ) [UBB93352.1]
CBM50 (2): K2I41_02850 [UBB93534.1]; K2I41_09335 [UBB94522.1]

This is Xanthomonas oryzae pv. oryzicola GX01.